Carotenoid biosynthesis - Candidatus Methylopumilus turicensis
KEGG pathway mbac00906
Organism: Candidatus Methylopumilus turicensis (Prokaryotes > Bacteria > Betaproteobacteria > Methylopumilus)
Projected from a reference pathway through KEGG orthologs, so not all of it need apply to this organism.
Class: Metabolism > Metabolism of terpenoids and polyketides

## Lycopene biosynthesis, geranylgeranyl-PP => lycopene (module M00097, complete in this genome)
Step 1: Geranylgeranyl diphosphate => Prephytoene diphosphate. 2 Geranylgeranyl diphosphate <=> Diphosphate + Prephytoene diphosphate (R02065, EC 2.5.1.32). Catalysed by 15-cis-phytoene synthase: BN1209_0336, BN1209_0789.
Step 2: Prephytoene diphosphate => 15-cis-Phytoene. Prephytoene diphosphate <=> Diphosphate + 15-cis-Phytoene (R04218, EC 2.5.1.32). Catalysed by 15-cis-phytoene synthase: BN1209_0336, BN1209_0789.
Step 3: 15-cis-Phytoene => 15,9'-dicis-Phytofluene. Reaction R09653. No gene is listed for this step.
Step 4: 15,9'-dicis-Phytofluene => 9,15,9'-tricis-zeta-Carotene. Reaction R09654. No gene is listed for this step.
Step 5: 9,15,9'-tricis-zeta-Carotene => 9,9'-dicis-zeta-Carotene. Reaction R09655. No gene is listed for this step.
Step 6: 9,9'-dicis-zeta-Carotene => 7,9,9'-tricis-Neurosporene. Reaction R09656. No gene is listed for this step.
Step 7: 7,9,9'-tricis-Neurosporene => 7,9,7',9'-tetracis-Lycopene. Reaction R09658. No gene is listed for this step.
Step 8: 7,9,7',9'-tetracis-Lycopene => Lycopene. Reaction R07512. No gene is listed for this step.
Step 9: From the product of step 2: 15-cis-Phytoene => all-trans-Phytofluene. 15-cis-Phytoene + Acceptor <=> all-trans-Phytofluene + Reduced acceptor (R09692, EC 1.3.99.28, 1.3.99.29, 1.3.99.31). Catalysed by phytoene desaturase: crtI (BN1209_0337).
Step 10: all-trans-Phytofluene => all-trans-zeta-Carotene. all-trans-Phytofluene + Acceptor <=> all-trans-zeta-Carotene + Reduced acceptor (R04787, EC 1.3.99.28, 1.3.99.29, 1.3.99.31). Catalysed by phytoene desaturase: crtI.
Step 11: all-trans-zeta-Carotene => all-trans-Neurosporene. all-trans-zeta-Carotene + Reduced acceptor + Oxygen <=> all-trans-Neurosporene + 2 H2O + Acceptor (R04798, EC 1.3.99.26, 1.3.99.28, 1.3.99.31). Catalysed by phytoene desaturase: crtI.
Step 12: all-trans-Neurosporene => Lycopene. all-trans-Neurosporene + Reduced acceptor + Oxygen <=> Lycopene + Acceptor + 2 H2O (R04800, EC 1.3.99.26, 1.3.99.31). Catalysed by phytoene desaturase: crtI.

## Zeaxanthin biosynthesis, lycopene => beta-carotene => zeaxanthin (module M01045, partly present)
Step 1: Lycopene <=> gamma-Carotene (R05341, EC 5.5.1.19). Catalysed by lycopene beta-cyclase: BN1209_0335.
Step 2: gamma-Carotene <=> beta-Carotene (R03824, EC 5.5.1.19). Catalysed by lycopene beta-cyclase: BN1209_0335.
Step 3: beta-Carotene => beta-Cryptoxanthin. Reaction R07558. No gene is listed for this step.
Step 4: beta-Cryptoxanthin => Zeaxanthin. Reaction R07559. No gene is listed for this step.

## Further reactions
- delta-Carotene <=> alpha-Carotene (R06962, EC 5.5.1.19). Catalysed by lycopene beta-cyclase: BN1209_0335.
- Prephytoene diphosphate => 15-cis-Phytoene. Prephytoene diphosphate <=> all-trans-Phytoene + Diphosphate (R07270, EC 2.5.1.32). Catalysed by 15-cis-phytoene synthase: BN1209_0336, BN1209_0789.
- all-trans-Neurosporene <=> beta-Zeacarotene (R04801, EC 5.5.1.19). Catalysed by lycopene beta-cyclase: BN1209_0335.
- beta-Zeacarotene <=> 7,8-Dihydro-beta-carotene (R07856, EC 5.5.1.19). Catalysed by lycopene beta-cyclase: BN1209_0335.

## Modules complete in this genome
- Lycopene biosynthesis, geranylgeranyl-PP => lycopene (M00097)
